MapMan bin: Protein biosynthesis > organelle machinery > translation elongation > elongation factor (EF-Tu)
Species: Triticum turgidum
Database: MapMan bin assignment (PLAZA 5.0)
Identifier: 17.7.4.1
Parent bin: Protein biosynthesis > organelle machinery > translation elongation

Genes assigned to this bin (6):
TRITD6Bv1G122970, TRITD5Bv1G247910, TRITD5Bv1G247880, TRITD1Bv1G214810, TRITD4Av1G212380, TRITD6Av1G130060
